AMP biosynthesis via de novo pathway in Hylia prasina

Class: Purine metabolism. Proteins placed by automatic annotation (unreviewed entries).

Sub-pathway: AMP from IMP
Step 1 of 2: adenylosuccinate synthase (EC 6.3.4.4). Genes: Adss (HYLPRA_R12681, A0A7K5X255)
  IMP + L-aspartate + GTP = N(6)-(1,2-dicarboxyethyl)-AMP + GDP + phosphate + 2 H(+) [RHEA:15753]
Step 2 of 2: adenylosuccinate lyase (EC 4.3.2.2). Genes: Adsl (HYLPRA_R09333, A0A7K5W2H1)
  (2S)-2-[5-amino-1-(5-phospho-beta-D-ribosyl)imidazole-4-carboxamido]succinate = 5-amino-1-(5-phospho-beta-D-ribosyl)imidazole-4-carboxamide + fumarate [RHEA:23920]
  N(6)-(1,2-dicarboxyethyl)-AMP = fumarate + AMP [RHEA:16853]
